Protein biosynthesis > aminoacyl-tRNA synthetase activities > methionine-tRNA ligase
Lotus japonicus, MapMan bin assignment (MapMan store resource 543)

Identifier: 17.2.14
Parent bin: Protein biosynthesis > aminoacyl-tRNA synthetase activities

Genes assigned to this bin (3):
- lotjagi1g1v0306500
- lotjagi3g1v0538600
- lotjagi5g1v0029200
